# Protein biosynthesis > translation elongation > eEF2 mRNA-translocation factor activity > regulatory eEF2 diphthamide-modification > diphthine methyl ester synthase (DPH5)

Organism: Ceratophyllum demersum
Source: MapMan bin assignment (PLAZA 5.0)

Genes assigned to this bin (1):
- CDE05G1835

Identifier: 17.5.2.2.5
Parent bin: Protein biosynthesis > translation elongation > eEF2 mRNA-translocation factor activity > regulatory eEF2 diphthamide-modification
